Organism: Actinacidiphila oryziradicis. Proteins placed by automatic annotation (unreviewed entries).

Member: D-alanine--D-alanine ligase (EC 6.3.2.4). Genes: ddl (FCI23_10150, A0A4U0SPC3)
  2 D-alanine + ATP = D-alanyl-D-alanine + ADP + phosphate + H(+) [RHEA:11224]
Member: UDP-N-acetylmuramate dehydrogenase (EC 1.3.1.98). Genes: murB (FCI23_03000, A0A4U0SS71)
  UDP-N-acetyl-alpha-D-muramate + NADP(+) = UDP-N-acetyl-3-O-(1-carboxyvinyl)-alpha-D-glucosamine + NADPH + H(+) [RHEA:12248]
Member: UDP-N-acetylmuramoyl-L-alanine--D-glutamate ligase (EC 6.3.2.9). Genes: murD (FCI23_15290, A0A4U0SNA8)
  UDP-N-acetyl-alpha-D-muramoyl-L-alanine + D-glutamate + ATP = UDP-N-acetyl-alpha-D-muramoyl-L-alanyl-D-glutamate + ADP + phosphate + H(+) [RHEA:16429]
Member: UDP-N-acetylglucosamine 1-carboxyvinyltransferase (EC 2.5.1.7). Genes: murA (FCI23_02005, A0A4U0STD0)
  phosphoenolpyruvate + UDP-N-acetyl-alpha-D-glucosamine = UDP-N-acetyl-3-O-(1-carboxyvinyl)-alpha-D-glucosamine + phosphate [RHEA:18681]
Member: UDP-N-acetylmuramate--L-alanine ligase (EC 6.3.2.8). Genes: murC (FCI23_31690, A0A4U0SCF2)
  UDP-N-acetyl-alpha-D-muramate + L-alanine + ATP = UDP-N-acetyl-alpha-D-muramoyl-L-alanine + ADP + phosphate + H(+) [RHEA:23372]
Member: UDP-N-acetylmuramoyl-L-alanyl-D-glutamate--2,6-diaminopimelate ligase (EC 6.3.2.13). Genes: murE (FCI23_15275, A0A4U0SL94), murE (FCI23_17450, A0A4U0SMG2)
  UDP-N-acetyl-alpha-D-muramoyl-L-alanyl-D-glutamate + meso-2,6-diaminopimelate + ATP = UDP-N-acetyl-alpha-D-muramoyl-L-alanyl-gamma-D-glutamyl-meso-2,6-diaminopimelate + ADP + phosphate + H(+) [RHEA:23676]
Member: UDP-N-acetylmuramoyl-tripeptide--D-alanyl-D-alanine ligase (EC 6.3.2.10). Genes: murF (FCI23_15280, A0A4U0SQX0)
  D-alanyl-D-alanine + UDP-N-acetyl-alpha-D-muramoyl-L-alanyl-gamma-D-glutamyl-meso-2,6-diaminopimelate + ATP = UDP-N-acetyl-alpha-D-muramoyl-L-alanyl-gamma-D-glutamyl-meso-2,6-diaminopimeloyl-D-alanyl-D-alanine + ADP + phosphate + H(+) [RHEA:28374]
Member: phospho-N-acetylmuramoyl-pentapeptide-transferase (EC 2.7.8.13). Genes: mraY (FCI23_15285, A0A4U0SLS5)
  UDP-N-acetyl-alpha-D-muramoyl-L-alanyl-gamma-D-glutamyl-meso-2,6-diaminopimeloyl-D-alanyl-D-alanine + di-trans,octa-cis-undecaprenyl phosphate = di-trans,octa-cis-undecaprenyl diphospho-N-acetyl-alpha-D-muramoyl-L-alanyl-D-glutamyl-meso-2,6-diaminopimeloyl-D-alanyl-D-alanine + UMP [RHEA:28386]
Member: undecaprenyldiphospho-muramoylpentapeptide beta-N-acetylglucosaminyltransferase (EC 2.4.1.227). Genes: murG (FCI23_15300, A0A4U0T8H6)
  di-trans,octa-cis-undecaprenyl diphospho-N-acetyl-alpha-D-muramoyl-L-alanyl-D-glutamyl-meso-2,6-diaminopimeloyl-D-alanyl-D-alanine + UDP-N-acetyl-alpha-D-glucosamine = di-trans,octa-cis-undecaprenyl diphospho-[N-acetyl-alpha-D-glucosaminyl-(1->4)]-N-acetyl-alpha-D-muramoyl-L-alanyl-D-glutamyl-meso-2,6-diaminopimeloyl-D-alanyl-D-alanine + UDP + H(+) [RHEA:31227]
Member: lipid II isoglutaminyl synthase (glutamine-hydrolyzing) (EC 6.3.5.13); glutaminase (EC 3.5.1.2). Genes: gatD (FCI23_31210, A0A4U0T1C6)
  beta-D-GlcNAc-(1->4)-Mur2Ac(oyl-L-Ala-gamma-D-Glu-L-Lys-D-Ala-D-Ala)-di-trans,octa-cis-undecaprenyl diphosphate + L-glutamine + ATP + H2O = beta-D-GlcNAc-(1->4)-Mur2Ac(oyl-L-Ala-D-isoglutaminyl-L-Lys-D-Ala-D-Ala)-di-trans,octa-cis-undecaprenyl diphosphate + L-glutamate + ADP + phosphate + H(+) [RHEA:57928]
  L-glutamine + H2O = L-glutamate + NH4(+) [RHEA:15889]
Member: lipid II isoglutaminyl synthase (glutamine-hydrolyzing) (EC 6.3.5.13). Genes: murT (FCI23_31215, A0A4U0SB66)
  beta-D-GlcNAc-(1->4)-Mur2Ac(oyl-L-Ala-gamma-D-Glu-L-Lys-D-Ala-D-Ala)-di-trans,octa-cis-undecaprenyl diphosphate + L-glutamine + ATP + H2O = beta-D-GlcNAc-(1->4)-Mur2Ac(oyl-L-Ala-D-isoglutaminyl-L-Lys-D-Ala-D-Ala)-di-trans,octa-cis-undecaprenyl diphosphate + L-glutamate + ADP + phosphate + H(+) [RHEA:57928]
  beta-D-GlcNAc-(1->4)-Mur2Ac(oyl-L-Ala-gamma-D-Glu-L-Lys-D-Ala-D-Ala)-di-trans,octa-cis-undecaprenyl diphosphate + ATP = beta-D-GlcNAc-(1->4)-Mur2Ac(oyl-L-Ala-gamma-D-O-P-Glu-L-Lys-D-Ala-D-Ala)-di-trans,octa-cis-undecaprenyl diphosphate + ADP [RHEA:59488]
  beta-D-GlcNAc-(1->4)-Mur2Ac(oyl-L-Ala-gamma-D-O-P-Glu-L-Lys-D-Ala-D-Ala)-di-trans,octa-cis-undecaprenyl diphosphate + NH4(+) = beta-D-GlcNAc-(1->4)-Mur2Ac(oyl-L-Ala-D-isoglutaminyl-L-Lys-D-Ala-D-Ala)-di-trans,octa-cis-undecaprenyl diphosphate + phosphate + H(+) [RHEA:57932]
Other members. Genes: FCI23_42785 (A0A4U0RW69), FCI23_36100 (A0A4U0S358), FCI23_33140 (A0A4U0SCC3), FCI23_29845 (A0A4U0SH00), FCI23_27205 (A0A4U0SIE8), FCI23_21050 (A0A4U0SIY8), FCI23_02655 (A0A4U0SSB0), FCI23_04100 (A0A4U0ST47), FCI23_06865 (A0A4U0SWQ8), FCI23_21045 (A0A4V5MZW7)

Pathway: peptidoglycan biosynthesis (cell wall biogenesis) in Actinacidiphila oryziradicis.
